(R,R)-butane-2,3-diol biosynthesis in Zymobacter palmae

Class: Polyol metabolism. Proteins placed by automatic annotation (unreviewed entries).

Sub-pathway: (R,R)-butane-2,3-diol from pyruvate
Step 2 of 3: acetolactate decarboxylase (EC 4.1.1.5). Genes: ZBT109_0107 (A0A348HBA5)
  (2S)-2-acetolactate + H(+) = (R)-acetoin + CO2 [RHEA:21580]
